Organism: Sequoiadendron giganteum
Source: MapMan bin assignment (PLAZA 5.0)

Genes assigned to this bin (9):
SEGI_03570, SEGI_07859, SEGI_15042, SEGI_16263, SEGI_16552, SEGI_24331, SEGI_27316, SEGI_29521, SEGI_41342

MapMan bin: Amino acid metabolism > biosynthesis > shikimate family > phenylalanine and tyrosine > arogenate dehydratase (ADT)
Identifier: 4.1.5.2.4
Parent bin: Amino acid metabolism > biosynthesis > shikimate family > phenylalanine and tyrosine
